Regulon: OPUNC11G12650 targets
Species: Oryza punctata
Database: PlantRegMap
Method: promoter scan with the factor's binding motif, no further support

Genes with the motif in their promoter (422):
EPlOPUG00000000913 OPUNC12G06330 EPlOPUG00000001738 EPlOPUG00000003022 EPlOPUG00000004941 EPlOPUG00000002445 OPUNC04G27740 EPlOPUG00000000537 EPlOPUG00000004137 EPlOPUG00000000842 OPUNC01G05230 EPlOPUG00000003979 OPUNC11G10980 EPlOPUG00000000123 OPUNC03G18620 EPlOPUG00000004309 OPUNC08G15680 EPlOPUG00000002698 OPUNC08G10230 EPlOPUG00000004786 OPUNC03G31010 OPUNC11G02740 EPlOPUG00000001693 OPUNC02G22820 OPUNC01G21720
OPUNC04G02570 OPUNC02G02980 OPUNC11G15410 OPUNC11G09980 EPlOPUG00000003568 EPlOPUG00000001914 EPlOPUG00000002940 EPlOPUG00000000278 OPUNC09G02500 EPlOPUG00000000169 OPUNC03G29990 EPlOPUG00000001727 EPlOPUG00000001679 EPlOPUG00000004728 OPUNC03G29580 OPUNC06G12130 EPlOPUG00000003101 EPlOPUG00000001676 EPlOPUG00000004918 EPlOPUG00000003803 EPlOPUG00000001739 OPUNC07G09980 EPlOPUG00000003587 OPUNC12G17410 OPUNC07G24910
EPlOPUG00000002823 OPUNC06G20350 EPlOPUG00000000275 OPUNC06G18470 EPlOPUG00000005015 EPlOPUG00000002420 EPlOPUG00000001737 OPUNC02G10590 OPUNC06G20540 OPUNC12G03500 OPUNC07G03840 OPUNC02G07150 EPlOPUG00000000449 OPUNC05G25690 EPlOPUG00000004115 OPUNC07G04250 EPlOPUG00000004565 EPlOPUG00000003023 OPUNC07G23650 OPUNC02G11750 OPUNC10G03990 OPUNC01G11720 EPlOPUG00000004750 OPUNC04G11680 OPUNC01G17650
OPUNC12G04310 OPUNC09G09630 OPUNC07G20450 EPlOPUG00000005170 EPlOPUG00000003077 OPUNC04G07060 EPlOPUG00000005005 OPUNC11G16250 OPUNC09G01630 EPlOPUG00000004230 OPUNC11G12640 EPlOPUG00000003980 EPlOPUG00000003483 EPlOPUG00000004785 OPUNC04G05210 EPlOPUG00000004475 OPUNC10G10200 OPUNC02G20380 OPUNC01G36410 OPUNC09G11350 EPlOPUG00000003830 EPlOPUG00000004644 EPlOPUG00000002625 EPlOPUG00000002608 EPlOPUG00000000028
EPlOPUG00000003160 OPUNC09G00240 OPUNC10G11410 EPlOPUG00000002342 OPUNC07G23580 EPlOPUG00000003981 OPUNC03G24290 EPlOPUG00000000015 OPUNC01G20240 EPlOPUG00000000671 EPlOPUG00000000472 OPUNC03G05750 OPUNC11G11470 EPlOPUG00000004350 OPUNC05G21930 OPUNC02G29450 OPUNC04G10760 EPlOPUG00000002654 OPUNC08G05320 OPUNC03G32460 EPlOPUG00000002942 OPUNC04G23740 OPUNC07G11950 EPlOPUG00000002243 OPUNC10G13900
OPUNC05G05850 OPUNC07G16810 OPUNC02G10100 OPUNC03G23320 OPUNC02G27750 EPlOPUG00000004324 OPUNC05G25840 OPUNC08G08130 EPlOPUG00000002322 OPUNC05G20110 EPlOPUG00000005103 OPUNC08G11680 EPlOPUG00000005001 OPUNC10G17170 OPUNC02G06200 EPlOPUG00000003812 EPlOPUG00000003535 EPlOPUG00000004243 EPlOPUG00000004239 OPUNC05G18590 OPUNC02G10660 EPlOPUG00000004100 EPlOPUG00000003875 EPlOPUG00000001806 OPUNC12G18360
OPUNC08G10870 OPUNC09G13700 OPUNC05G01210 OPUNC01G18310 OPUNC10G12520 EPlOPUG00000004591 EPlOPUG00000004084 OPUNC01G08020 OPUNC09G17280 OPUNC10G12700 OPUNC04G05700 EPlOPUG00000000234 OPUNC08G04990 EPlOPUG00000000244 EPlOPUG00000004725 EPlOPUG00000003249 OPUNC03G24320 EPlOPUG00000000077 EPlOPUG00000004527 OPUNC01G17730 EPlOPUG00000004881 OPUNC03G20610 OPUNC06G00580 EPlOPUG00000000878 EPlOPUG00000004533
EPlOPUG00000002989 OPUNC01G04210 EPlOPUG00000003915 OPUNC08G21550 OPUNC12G08980 OPUNC01G14700 EPlOPUG00000001588 EPlOPUG00000004136 OPUNC02G26800 OPUNC02G28810 EPlOPUG00000005055 EPlOPUG00000004110 OPUNC08G16020 OPUNC11G06650 EPlOPUG00000000249 EPlOPUG00000003060 OPUNC05G07850 EPlOPUG00000001863 EPlOPUG00000003393 OPUNC12G04230 OPUNC10G13820 OPUNC11G12230 EPlOPUG00000002307 EPlOPUG00000004459 OPUNC04G01070
OPUNC07G10860 OPUNC03G27980 EPlOPUG00000003400 EPlOPUG00000000073 EPlOPUG00000003394 EPlOPUG00000001297 OPUNC03G32490 EPlOPUG00000004474 OPUNC08G18160 EPlOPUG00000001830 EPlOPUG00000003847 OPUNC05G09980 EPlOPUG00000000230 EPlOPUG00000002068 EPlOPUG00000003909 EPlOPUG00000000363 EPlOPUG00000004037 EPlOPUG00000003406 EPlOPUG00000003616 OPUNC09G06820 EPlOPUG00000004383 EPlOPUG00000002424 EPlOPUG00000004274 EPlOPUG00000001436 EPlOPUG00000000886
EPlOPUG00000002558 OPUNC01G07990 OPUNC05G15130 OPUNC06G16850 OPUNC05G23740 EPlOPUG00000002943 EPlOPUG00000003073 OPUNC11G15800 OPUNC04G13600 OPUNC06G00460 EPlOPUG00000000490 OPUNC06G13940 OPUNC08G09330 OPUNC11G17190 EPlOPUG00000001036 OPUNC03G36260 EPlOPUG00000004940 OPUNC02G13870 EPlOPUG00000003824 EPlOPUG00000000936 OPUNC10G03380 OPUNC06G12920 OPUNC07G10820 OPUNC07G22160 OPUNC03G37270
EPlOPUG00000004671 OPUNC01G13640 EPlOPUG00000004870 OPUNC01G41040 EPlOPUG00000003248 OPUNC02G33240 EPlOPUG00000000791 OPUNC07G14550 EPlOPUG00000003921 OPUNC01G30010 OPUNC04G07050 OPUNC08G01980 EPlOPUG00000003500 EPlOPUG00000003072 EPlOPUG00000000222 EPlOPUG00000002691 OPUNC04G21550 OPUNC12G18580 OPUNC11G07590 EPlOPUG00000002297 OPUNC07G08440 EPlOPUG00000003892 OPUNC10G01550 EPlOPUG00000000787 OPUNC02G14020
OPUNC01G32580 OPUNC10G09490 EPlOPUG00000000581 EPlOPUG00000000252 OPUNC03G29600 EPlOPUG00000001410 EPlOPUG00000003578 OPUNC11G09610 OPUNC03G32720 OPUNC01G37820 OPUNC03G24620 EPlOPUG00000000276 OPUNC06G25300 EPlOPUG00000003136 EPlOPUG00000000251 EPlOPUG00000002941 OPUNC06G20320 EPlOPUG00000003549 OPUNC01G07740 OPUNC01G03860 EPlOPUG00000002333 OPUNC05G18640 OPUNC03G15850 OPUNC07G08470 EPlOPUG00000003216
OPUNC03G22060 EPlOPUG00000003777 EPlOPUG00000002116 EPlOPUG00000003030 EPlOPUG00000003075 EPlOPUG00000004235 OPUNC04G22530 OPUNC11G17730 EPlOPUG00000003686 OPUNC01G08010 OPUNC01G41370 EPlOPUG00000002992 EPlOPUG00000003102 OPUNC09G02150 OPUNC06G01820 EPlOPUG00000003471 EPlOPUG00000000263 OPUNC12G18610 EPlOPUG00000004085 OPUNC06G14270 EPlOPUG00000000483 EPlOPUG00000002655 EPlOPUG00000005107 EPlOPUG00000004181 EPlOPUG00000001597
EPlOPUG00000001908 OPUNC10G02240 EPlOPUG00000002494 EPlOPUG00000004227 OPUNC02G21720 EPlOPUG00000004665 EPlOPUG00000002630 OPUNC04G02560 EPlOPUG00000004109 EPlOPUG00000001323 EPlOPUG00000001038 OPUNC07G18870 OPUNC07G05200 OPUNC05G15110 EPlOPUG00000004315 EPlOPUG00000003893 OPUNC12G18460 EPlOPUG00000001411 OPUNC01G12750 OPUNC09G09110 OPUNC02G00040 OPUNC03G05790 OPUNC03G37100 EPlOPUG00000002959 OPUNC01G43800
OPUNC03G16050 EPlOPUG00000004727 EPlOPUG00000004013 EPlOPUG00000001435 EPlOPUG00000003522 EPlOPUG00000003470 EPlOPUG00000001389 OPUNC03G25410 EPlOPUG00000004326 OPUNC08G01870 OPUNC11G07150 EPlOPUG00000003910 EPlOPUG00000002679 OPUNC01G18830 EPlOPUG00000000282 OPUNC08G05200 EPlOPUG00000004776 OPUNC05G04840 OPUNC01G23790 EPlOPUG00000001740 EPlOPUG00000002690 OPUNC08G06340 OPUNC10G08280 EPlOPUG00000003825 OPUNC12G18320
EPlOPUG00000002680 EPlOPUG00000003920 OPUNC07G25110 OPUNC05G21870 OPUNC06G16260 EPlOPUG00000002723 OPUNC06G11380 EPlOPUG00000004998 OPUNC02G32290 OPUNC03G09820 EPlOPUG00000000310 EPlOPUG00000000887 EPlOPUG00000004688 EPlOPUG00000003897 OPUNC01G09220 EPlOPUG00000003078 EPlOPUG00000000301 EPlOPUG00000004457 EPlOPUG00000003896 OPUNC06G17520 EPlOPUG00000002689 OPUNC08G11690 EPlOPUG00000004716 EPlOPUG00000003882 EPlOPUG00000003494
EPlOPUG00000003407 OPUNC07G11530 OPUNC11G04280 EPlOPUG00000004930 EPlOPUG00000002722 EPlOPUG00000001077 EPlOPUG00000001851 OPUNC01G11710 EPlOPUG00000003399 EPlOPUG00000004210 OPUNC05G03120 OPUNC12G08610 OPUNC07G17720 OPUNC08G08520 OPUNC01G17800 EPlOPUG00000003135 OPUNC05G20160 EPlOPUG00000002699 EPlOPUG00000002397 EPlOPUG00000003085 OPUNC09G00370 EPlOPUG00000004163
